MapMan bin: Secondary metabolism > phenolics > flavonoid biosynthesis > flavanones
Species: Brassica oleracea
Database: MapMan bin assignment (PLAZA 5.0)
Identifier: 9.2.2.3
Parent bin: Secondary metabolism > phenolics > flavonoid biosynthesis
Child terms with annotated genes: Secondary metabolism > phenolics > flavonoid biosynthesis > flavanones > chalcone isomerase (5)

Secondary metabolism > phenolics > flavonoid biosynthesis > flavanones > chalcone isomerase (5):
- BolC6t37453H
- BolC7t46557H
- BolC8t50659H
- BolC8t50661H
- BolC9t59906H
